# Glyoxylate and dicarboxylate metabolism - Leucobacter denitrificans
KEGG pathway ldn00630
Organism: Leucobacter denitrificans (Prokaryotes > Bacteria > Actinomycetota > Leucobacter)
The steps and any description are KEGG's general ones. This genome's genes are matched to them by orthology.
Class: Metabolism > Carbohydrate metabolism

Glyoxylate cycle (module M00012, partly present):
(1) Acetyl-CoA + Oxaloacetate <=> Citrate. Citrate + CoA <=> Acetyl-CoA + H2O + Oxaloacetate (R00351, EC 2.3.3.1, 2.3.3.5). Catalysed by citrate synthase: H9L06_00270; 2-methylcitrate synthase: H9L06_07975.
(2) Citrate <=> cis-Aconitate. Citrate <=> cis-Aconitate + H2O (R01325, EC 4.2.1.3). Catalysed by aconitate hydratase A / 2-methylisocitrate dehydratase: acnA (H9L06_02015).
(3) cis-Aconitate <=> Isocitrate. Isocitrate <=> cis-Aconitate + H2O (R01900, EC 4.2.1.3). Catalysed by aconitate hydratase A / 2-methylisocitrate dehydratase: acnA.
(4) Isocitrate => Glyoxylate. Isocitrate <=> Succinate + Glyoxylate (R00479, EC 4.1.3.1). Catalysed by isocitrate/methylisocitrate lyase: H9L06_01055.
(5) Acetyl-CoA + Glyoxylate <=> (S)-Malate. (S)-Malate + CoA <=> Acetyl-CoA + H2O + Glyoxylate (R00472, EC 2.3.3.9). Catalysed by malate synthase: aceB (H9L06_03125), H9L06_06330.
(6) (S)-Malate <=> Oxaloacetate. Reaction R00342. No gene is listed for this step.

Further reactions:
- Acetyl-CoA => Acetoacetyl-CoA. 2 Acetyl-CoA <=> CoA + Acetoacetyl-CoA (R00238, EC 2.3.1.9). Catalysed by acetyl-CoA C-acetyltransferase: H9L06_00945, H9L06_06410, H9L06_07815.
- Propanoyl-CoA => (S)-Methylmalonyl-CoA. ATP + Propanoyl-CoA + HCO3- <=> ADP + Orthophosphate + (S)-Methylmalonyl-CoA (R01859, EC 6.4.1.3). Catalysed by acetyl-CoA/propionyl-CoA/long-chain acyl-CoA carboxylase, biotin carboxylase, biotin carboxyl carrier protein: H9L06_05890; propionyl-CoA/long-chain acyl-CoA carboxylase carboxyl transferase subunit: H9L06_05795.
- Glycolate + Oxygen <=> Glyoxylate + Hydrogen peroxide (R00475, EC 1.1.3.15). Catalysed by glycolate dehydrogenase FAD-linked subunit: H9L06_06335.
- Hydrogen peroxide => Oxygen. 2 Hydrogen peroxide <=> Oxygen + 2 H2O (R00009, EC 1.11.1.6). Catalysed by catalase: H9L06_08845.
- Glycine => L-Serine. 5,10-Methylenetetrahydrofolate + Glycine + H2O <=> Tetrahydrofolate + L-Serine (R00945, EC 2.1.2.1). Catalysed by glycine hydroxymethyltransferase: H9L06_05670.
- Glycine => Ammonia. Glycine + Tetrahydrofolate + NAD+ <=> 5,10-Methylenetetrahydrofolate + Ammonia + CO2 + NADH + H+ (R01221, EC 1.4.1.27). Catalysed by glycine cleavage system P protein (glycine dehydrogenase): gcvP (H9L06_04310); dihydrolipoyl dehydrogenase: lpdA (H9L06_01955); glycine cleavage system T protein (aminomethyltransferase): gcvT (H9L06_04305); glycine cleavage system H protein: gcvH (H9L06_04300).
- 2-Oxoglutarate + Glyoxylate => 2-Hydroxy-3-oxoadipate. 2-Hydroxy-3-oxoadipate + CO2 <=> 2-Oxoglutarate + Glyoxylate (R00474, EC 2.2.1.5). Catalysed by multifunctional 2-oxoglutarate metabolism enzyme: H9L06_03895.
- Glycolate => Glyoxylate. Glycolate + Acceptor <=> Glyoxylate + Reduced acceptor (R00476, EC 1.1.99.14). Catalysed by glycolate dehydrogenase FAD-linked subunit: H9L06_06335.
- L-Glutamate => L-Glutamine. ATP + L-Glutamate + Ammonia <=> ADP + Orthophosphate + L-Glutamine (R00253, EC 6.3.1.2). Catalysed by glutamine synthetase: H9L06_01925, glnA (H9L06_01935), H9L06_06890.
- D-Glycerate => 2-Phospho-D-glycerate. D-Glycerate + ATP <=> 2-Phospho-D-glycerate + ADP (R08572, EC 2.7.1.165). Catalysed by glycerate 2-kinase: H9L06_08925.
- Acetate => Acetyl-CoA. ATP + Acetate + CoA <=> AMP + Diphosphate + Acetyl-CoA (R00235, EC 6.2.1.1). Catalysed by acetyl-CoA synthetase: acs (H9L06_03495), acs (H9L06_05090).
- N-Formylderivatives => Formate. 10-Formyltetrahydrofolate + H2O <=> Formate + Tetrahydrofolate (R00944, EC 3.5.1.10). Catalysed by formyltetrahydrofolate deformylase: purU (H9L06_05730).
- meso-Tartaric acid <=> 2-Hydroxy-3-oxosuccinate. meso-Tartaric acid + NAD+ <=> 2-Hydroxy-3-oxosuccinate + NADH + H+ (R02545, EC 1.1.1.93). Catalysed by tartrate dehydrogenase/decarboxylase / D-malate dehydrogenase: H9L06_06540.
- (R,R)-Tartaric acid <=> 2-Hydroxy-3-oxosuccinate. (R,R)-Tartaric acid + NAD+ <=> 2-Hydroxy-3-oxosuccinate + NADH + H+ (R06180, EC 1.1.1.93). Catalysed by tartrate dehydrogenase/decarboxylase / D-malate dehydrogenase: H9L06_06540.

Modules complete in this genome:
- Glycine cleavage system (M00621)
